Neuroactive ligand-receptor interaction - Castor canadensis (American beaver)
KEGG pathway ccan04080
Organism: Castor canadensis (American beaver) (Eukaryotes > Animals > Mammals > Rodents)
The steps and any description are KEGG's general ones. This genome's genes are matched to them by orthology.
Class: Environmental Information Processing > Signaling molecules and interaction

Interactions and regulation (reference wiring, genes placed by orthology)
* Acetylcholine activates Chrm1 group (Chrm1, Chrm2, Chrm3, Chrm4, Chrm5).
* L-Adrenaline/L-Noradrenaline activates Adra1a group (Adra1a, Adra1b, Adra1d, Adra2a, Adra2b, Adra2c, Adrb1, Adrb2, Adrb3).
* Dopamine activates Drd1 group (Drd1, Drd2, Drd3, Drd4, Drd5).
* Ghrl activates Ghsr.
* Kiss1 activates Kiss1r.
* Pomc activates Mc1r group (Mc1r, Mc2r, Mc3r, Mc4r, Mc5r).
* F2 group (F2, 109676510 [PRSS1_2_3], 109676511 [PRSS1_2_3], 109676512 [PRSS1_2_3], 109678421 [PRSS1_2_3], 109695541 [PRSS1_2_3], 109676125 [CTSG], 109685089 [GZMA], 109685098 [GZMA]) activates F2r group (F2r, F2rl1, F2rl2, F2rl3).
* Uts2b activates Uts2r.
* Avp activates Avpr1a/Avpr1b.
* Anandamide/2-Arachidonoylglycerol activates Cnr1/Cnr2.
* 2-Acetyl-1-alkyl-sn-glycero-3-phosphocholine activates Ptafr.
* Calcb group (Calcb, Adm, Iapp, 109701300 [CALC]) activates Calcr/Calcrl.
* Crh group (Crh, Ucn, Ucn3, Ucn2) activates Crhr1/Crhr2.
* Calcitonin activates Calcr/Calcrl.
* Slurp1/Lypd6/Lypd6b activates Chrna1 group (Chrna1, Chrna2, Chrna3, Chrna4, Chrna5, Chrna6, Chrna9, Chrna10, Chrnb1, Chrnb2, Chrnb3, Chrnb4, Chrnd, Chrne, Chrng, 109674332 [CHRNA7]).
* N-Acetylaspartylglutamate activates Grin1 group (Grin1, Grin2b, Grin2c, Grin3a, Grin3b).
* 4-Aminobutanoate activates Gabra5 group (Gabra5, Gabra6, Gabra1, Gabra4, Gabrb2, Gabrd, Gabre, Gabrg1, Gabrp, Gabrr2, Gabrr1, Gabrr3).
* Acetylcholine activates Chrna1 group.
* Serotonin activates Htr1b group (Htr1b, Htr1a, Htr1d, Htr1f, Htr1e, Htr2c, Htr2b, Htr2a, Htr4, Htr5a, Htr6, Htr7, 109691844 [HTR5]).
* Histamine activates Hrh1 group (Hrh1, Hrh2, Hrh3, 109679562 [HRH4]).
* Tyramine/Tryptamine/Octopamine activates Taar5 group (Taar5, Taar6, Taar1, 109686898 [TAAR], 109686899 [TAAR], 109687503 [TAAR], 109687504 [TAAR], 109687505 [TAAR], 109687510 [TAAR], 109687511 [TAAR], 109687512 [TAAR]).
* Mln activates Mlnr.
* Nmu/Nms activates Nmur1/Nmur2.
* Npff/Npvf activates Npffr1/Npffr2.
* Prlh activates Prlhr.
* Pmch activates Mchr1/Mchr2.
* Gnrh2p/Gnrh1 activates 109682308 [GNRHR].
* Trh activates Trhr/109689259 [TRHR]/109692769 [TRHR].
* Gip activates Gipr.
* Gcg activates Gcgr.
* Gcg activates Glp1r/Glp2r.
* ATP/UTP/ADP activates P2rx1 group (P2rx1, P2rx2, P2rx3, P2rx4, P2rx5, P2rx7, P2rx6).
* L-Glutamate activates Gria1 group (Gria1, Gria2, Gria4, Grik1, Grik2, Grik3, Grik4, Grik5, Grid2, Grin1, Grin2b, Grin2c, Grin3a, Grin3b, 109701063 [GRIK4]).
* L-Aspartate activates Gria1 group.
* L-Cysteate activates Gria1 group.
* L-Homocysteic acid activates Gria1 group.
* Apela activates Aplnr.
* Agt activates Agtr1/Agtr2.
* Npy/Pyy/Ppy activates Npy1r group (Npy1r, Npy2r, Npy4r2, Npy5r, Gpr83, 109687905 [NPY6R], 109675575 [GPR83]).
* Npb activates Npbwr1/Npbwr2.
* Nps activates Npsr1.
* Fshb/Cga activates Fshr.
* Lhb/Cga activates Lhcgr.
* Tshb/Cga activates 109680770 [TSHR].
* Gpha2/Gphb5 activates 109680770 [TSHR].
* Melatonin activates Mtnr1a/Mtnr1b/Gpr50.
* 1-Acyl-sn-glycerol 3-phosphate activates Lpar1/Lpar2/Lpar3.
* Ghrh activates Ghrhr.
* Pth/Pth2 activates Pth1r/Pth2r.
* Adcyap1 activates Adcyap1r1.
* Glycine activates Glra1/Glra3/Glrb.
* beta-Alanine activates Glra1/Glra3/Glrb.
* Taurine activates Glra1/Glra3/Glrb.
* N-Arachidonyldopamine activates Trpv1.
* Nmb/Grp activates Nmbr/Grpr/Brs3.
* 109678128 [KNG] activates Bdkrb1/Bdkrb2.
* C3 activates C3ar1.
* Bombesin activates Nmbr/Grpr/Brs3.
* Nts activates Ntsr1/Ntsr2.
* Pomc/Penk/Pdyn activates Oprd1 group (Oprd1, Oprk1, Oprm1, Oprl1).
* Morphine activates Oprd1 group.
* Endomorphin-1/Endomorphin-2 activates Oprd1 group.
* Prostaglandin D2 activates Ptgdr.
* Prostaglandin E2 activates Ptger1 group (Ptger1, Ptger2, Ptger3, Ptger4).
* Sphingosine 1-phosphate/Sphinganine 1-phosphate activates S1pr1 group (S1pr1, S1pr3, S1pr2, S1pr4, S1pr5).
* Leukotriene B4 activates Ltb4r/Ltb4r2.
* Sct activates Sctr.
* Vip activates Vipr1/Vipr2.
* N-Oleoyldopamine activates Trpv1.
* Anandamide activates Trpv1.
* Porphyrin activates Tspo/Tspo2.
* Palmitoylethanolamide activates Trpv1.
* C5 activates 109694074 [C5AR1]/109697536 [C5AR1].
* Cck activates Cckar/Cckbr.
* Lipoxin A4 activates Fpr1/Fpr2.
* Oxt activates 109674569 [OXTR].
* Sst/Cort activates Sstr1 group (Sstr1, Sstr2, Sstr3, Sstr4, Sstr5).
* Hcrt activates Hcrtr1/Hcrtr2.
* Prostaglandin F2alpha activates Ptgfr.
* Prostaglandin I2 activates Ptgir.
* Thromboxane A2 activates Tbxa2r.
* Agt activates Mas1.
* Rln2 group (Rln2, Rln3, Insl3, Insl5) activates Rxfp1 group (Rxfp1, Rxfp2, Rxfp3, Rxfp4).
* L-Glutamate/L-Aspartate/L-Cysteate activates Grm2 group (Grm2, Grm3, Grm4, Grm5, Grm6, Grm8, 109678978 [GRM7], 109678981 [GRM7]).
* Gh1 activates Ghr.
* Cortisol activates Nr3c1.
* Triiodothyronine/Thyroxine activates Thra/Thrb.
* Edn1/Edn2/Edn3 activates Ednra/Ednrb.
* Gal activates Galr1/Galr2/Galr3.
* Spx activates Galr1/Galr2/Galr3.
* Tac1/Tac4 activates Tacr1.
* Tac1 activates Tacr2.
* Tac3 activates Tacr3.
* Adenosine activates Adora1/Adora2a/Adora2b.
* ATP/UTP/ADP activates P2ry2 group (P2ry2, P2ry1, P2ry4, P2ry6, Lpar6, P2ry10, Gpr35, P2ry14, P2ry8, P2ry11, P2ry13, 109678627 [P2RY10]).
* Leukotriene C4/Leukotriene D4/Leukotriene E4 activates Cysltr1/Cysltr2.
* 4-Aminobutanoate activates Gabbr2/Gabbr1/Gpr156.
* Lep activates Lepr.
* 109677675 [PRL] group (109677675 [PRL], 109677676 [PRL], 109677677 [PRL], 109677679 [PRL], 109677682 [PRL], 109677683 [PRL], 109677684 [PRL], 109680230 [PRL], 109680233 [PRL], 109680235 [PRL], 109703272 [PRL], 109703273 [PRL]) activates Prlr.
* Progesterone activates Pgrmc2/Pgrmc1.
* Progesterone activates Paqr9.
* Progesterone activates Pgrmc2/Pgrmc1.

Genes
* 109676510: anionic trypsin-2 [K01312; EC 3.4.21.4]
* 109676511: anionic trypsin-2-like [K01312; EC 3.4.21.4]
* 109676512: trypsin-like [K01312; EC 3.4.21.4]
* 109678421: LOW QUALITY PROTEIN: transmembrane protease serine 11B-like [K01312; EC 3.4.21.4]
* 109695541: LOW QUALITY PROTEIN: cationic trypsin-3-like [K01312; EC 3.4.21.4]
* F2 (109681600): prothrombin isoform X1 [K01313; EC 3.4.21.5]
* 109676125: cathepsin G-like [K01319; EC 3.4.21.20]
* 109685089: granzyme A-like [K01352; EC 3.4.21.78]
* 109685098: granzyme A-like [K01352; EC 3.4.21.78]
* 109678128: kininogen [K03898]
* F2r (109701102): LOW QUALITY PROTEIN: proteinase-activated receptor 1 [K03914]
* Bdkrb1 (109697558): B1 bradykinin receptor [K03915]
* Bdkrb2 (109697562): B2 bradykinin receptor [K03916]
* C3 (109694300): complement C3 [K03990]
* C3 (109698715): complement C3 [K03990]
* C5 (109702060): complement C5 [K03994]
* C3ar1 (109683473): C3a anaphylatoxin chemotactic receptor [K04009]
* 109694074: C5a anaphylatoxin chemotactic receptor 1-like [K04010]
* 109697536: LOW QUALITY PROTEIN: C5a anaphylatoxin chemotactic receptor 1-like [K04010]
* Chrm1 (109693848): muscarinic acetylcholine receptor M1 [K04129]
* Chrm2 (109677776): muscarinic acetylcholine receptor M2 [K04130]
* Chrm3 (109678968): muscarinic acetylcholine receptor M3 [K04131]
* Chrm4 (109692003): muscarinic acetylcholine receptor M4 [K04132]
* Chrm5 (109689428): muscarinic acetylcholine receptor M5 [K04133]
* Adra1a (109677899): alpha-1A adrenergic receptor [K04135]
* Adra1b (109693948): alpha-1B adrenergic receptor [K04136]
* Adra1d (109700361): alpha-1D adrenergic receptor [K04137]
* Adra2a (109691509): alpha-2A adrenergic receptor [K04138]
* Adra2b (109699320): alpha-2B adrenergic receptor [K04139]
* Adra2c (109687429): alpha-2C adrenergic receptor [K04140]
* Adrb1 (109678400): beta-1 adrenergic receptor [K04141]
* Adrb2 (109699099): beta-2 adrenergic receptor [K04142]
* Adrb3 (109675221): beta-3 adrenergic receptor [K04143]
* Drd1 (109691228): D(1A) dopamine receptor [K04144]
* Drd2 (109684952): D(2) dopamine receptor isoform X1 [K04145]
* Drd3 (109678247): D(3) dopamine receptor isoform X1 [K04146]
* Drd4 (109698036): LOW QUALITY PROTEIN: D(4) dopamine receptor [K04147]
* Hrh1 (109694950): LOW QUALITY PROTEIN: histamine H1 receptor [K04149]
* Hrh2 (109691223): histamine H2 receptor isoform X1 [K04150]
* Hrh3 (109689094): histamine H3 receptor isoform X1 [K04151]
* 109679562: histamine H4 receptor-like [K04152]
* Htr1b (109677115): 5-hydroxytryptamine receptor 1B [K04153]
* Htr1a (109678848): 5-hydroxytryptamine receptor 1A [K04153]
* Htr1d (109681848): 5-hydroxytryptamine receptor 1D [K04153]
* Htr1f (109702330): 5-hydroxytryptamine receptor 1F [K04153]
* Htr1e (109703341): 5-hydroxytryptamine receptor 1E [K04153]
* Htr2c (109674862): 5-hydroxytryptamine receptor 2C [K04157]
* Htr2b (109681473): 5-hydroxytryptamine receptor 2B isoform X1 [K04157]
* Htr2a (109694580): 5-hydroxytryptamine receptor 2A [K04157]
* Htr4 (109676489): 5-hydroxytryptamine receptor 4 [K04160]
* Htr5a (109679042): 5-hydroxytryptamine receptor 5A [K04161]
* 109691844: 5-hydroxytryptamine receptor 5B-like [K04161]
* Htr6 (109687470): 5-hydroxytryptamine receptor 6 [K04162]
* Htr7 (109699983): 5-hydroxytryptamine receptor 7 isoform X1 [K04163]
* Agtr1 (109682820): type-1 angiotensin II receptor [K04166]
* Agtr2 (109675668): type-2 angiotensin II receptor [K04167]
* Nmbr (109679613): neuromedin-B receptor-like [K04168]
* Grpr (109674013): gastrin-releasing peptide receptor [K04169]
* Brs3 (109698431): bombesin receptor subtype-3 [K04170]
* Fpr1 (109700201): fMet-Leu-Phe receptor [K04172]
* Fpr2 (109700202): LOW QUALITY PROTEIN: N-formyl peptide receptor 2-like [K04173]
* Aplnr (109693750): apelin receptor [K04174]
* Cckar (109679925): cholecystokinin receptor type A [K04194]
* Cckbr (109699913): gastrin\/cholecystokinin type B receptor isoform X1 [K04195]
* Ednra (109697650): endothelin-1 receptor [K04197]
* Ednrb (109676310): endothelin B receptor [K04198]
* Mc1r (109692762): melanocyte-stimulating hormone receptor [K04199]
* Mc2r (109699704): adrenocorticotropic hormone receptor [K04200]
* Mc3r (109690686): LOW QUALITY PROTEIN: melanocortin receptor 3 [K04201]
* Mc4r (109677508): melanocortin receptor 4 [K04202]
* Mc5r (109699699): melanocortin receptor 5 [K04203]
* Npy1r (109676653): neuropeptide Y receptor type 1 [K04204]
* Npy2r (109679641): neuropeptide Y receptor type 2 isoform X1 [K04205]
* Npy4r2 (109684768): neuropeptide Y receptor type 4 [K04206]
* Npy5r (109676654): neuropeptide Y receptor type 5 [K04207]
* 109687905: neuropeptide Y receptor type 6 [K04208]
* 109675575: probable G-protein coupled receptor 83 [K04210]
* Gpr83 (109698944): probable G-protein coupled receptor 83 [K04210]
* Ntsr1 (109692855): neurotensin receptor type 1 [K04211]
* Ntsr2 (109697155): neurotensin receptor type 2 [K04212]
* Oprd1 (109682920): delta-type opioid receptor [K04213]
* Oprk1 (109680639): kappa-type opioid receptor [K04214]
* Oprm1 (109700106): mu-type opioid receptor isoform X1 [K04215]
* Oprl1 (109684570): nociceptin receptor isoform X1 [K04216]
* Sstr1 (109696723): somatostatin receptor type 1 [K04217]
* Sstr2 (109684557): somatostatin receptor type 2 [K04218]
* Sstr3 (109698251): LOW QUALITY PROTEIN: somatostatin receptor type 3 [K04219]
* Sstr4 (109695753): somatostatin receptor type 4 [K04220]
* Sstr5 (109694432): somatostatin receptor type 5 [K04221]
* Tacr1 (109674602): substance-P receptor [K04222]
* Tacr2 (109684943): substance-K receptor [K04223]
* Tacr3 (109677511): neuromedin-K receptor [K04224]
* Avpr1a (109699385): vasopressin V1a receptor [K04226]
* Avpr1b (109697225): vasopressin V1b receptor [K04227]
* 109674569: LOW QUALITY PROTEIN: oxytocin receptor-like [K04229]
* Galr1 (109681071): galanin receptor type 1 [K04230]
* Galr2 (109683477): galanin receptor type 2 [K04231]
* Galr3 (109692585): galanin receptor type 3 [K04232]
* F2rl1 (109701104): proteinase-activated receptor 2 isoform X1 [K04234]
* F2rl2 (109683299): proteinase-activated receptor 3 [K04235]
* F2rl3 (109701150): proteinase-activated receptor 4 [K04236]
* Hcrtr1 (109685953): orexin receptor type 1 isoform X1 [K04238]
* Hcrtr2 (109677096): orexin receptor type 2 isoform X1 [K04239]
* Npffr1 (109685144): neuropeptide FF receptor 1 [K04240]
* Uts2r (109702383): urotensin-2 receptor isoform X1 [K04241]
* Fshr (109678035): LOW QUALITY PROTEIN: follicle-stimulating hormone receptor [K04247]
* Lhcgr (109678625): lutropin-choriogonadotropic hormone receptor [K04248]
* 109680770: thyrotropin receptor [K04249]
* Ptger1 (109687610): prostaglandin E2 receptor EP1 subtype [K04258]
* Ptger2 (109683947): prostaglandin E2 receptor EP2 subtype [K04259]
* Ptger3 (109703166): prostaglandin E2 receptor EP3 subtype [K04260]
* Ptger4 (109695663): prostaglandin E2 receptor EP4 subtype [K04261]
* Ptgfr (109674944): prostaglandin F2-alpha receptor [K04262]
* Ptgir (109691101): prostacyclin receptor [K04263]
* Tbxa2r (109687045): thromboxane A2 receptor [K04264]
* Adora1 (109686310): adenosine receptor A1 isoform X1 [K04265]
* Adora2a (109690509): adenosine receptor A2a [K04266]
* Adora2b (109699496): adenosine receptor A2b [K04267]
* P2ry2 (109686549): LOW QUALITY PROTEIN: P2Y purinoceptor 2-like [K04269]
* P2ry2 (109694628): P2Y purinoceptor 2 [K04269]
* P2ry1 (109699012): P2Y purinoceptor 1 [K04270]
* P2ry4 (109703330): P2Y purinoceptor 4 [K04271]
* P2ry6 (109694635): P2Y purinoceptor 6 [K04272]
* Lpar6 (109691097): lysophosphatidic acid receptor 6 [K04273]
* 109678627: putative P2Y purinoceptor 10 [K04274]
* P2ry10 (109694296): putative P2Y purinoceptor 10 [K04274]
* Gpr35 (109698407): G-protein coupled receptor 35 isoform X1 [K04276]
* Cnr1 (109686468): cannabinoid receptor 1 isoform X1 [K04277]
* Cnr2 (109680975): cannabinoid receptor 2 isoform X1 [K04278]
* Ptafr (109695894): LOW QUALITY PROTEIN: platelet-activating factor receptor [K04279]
* 109682308: LOW QUALITY PROTEIN: gonadotropin-releasing hormone II receptor-like [K04280]
* 109689259: LOW QUALITY PROTEIN: thyrotropin-releasing hormone receptor-like [K04282]
* 109692769: LOW QUALITY PROTEIN: thyrotropin-releasing hormone receptor-like [K04282]
* Trhr (109697311): thyrotropin-releasing hormone receptor isoform X1 [K04282]
* Ghsr (109694744): growth hormone secretagogue receptor type 1 [K04284]
* Mtnr1a (109687496): melatonin receptor type 1A [K04285]
* Mtnr1b (109701771): LOW QUALITY PROTEIN: melatonin receptor type 1B [K04286]
* Gpr50 (109675151): melatonin-related receptor [K04287]
* S1pr1 (109698073): sphingosine 1-phosphate receptor 1 [K04288]
* Lpar1 (109692877): lysophosphatidic acid receptor 1 [K04289]
* S1pr3 (109675956): sphingosine 1-phosphate receptor 3 [K04290]
* Lpar2 (109687178): LOW QUALITY PROTEIN: lysophosphatidic acid receptor 2 [K04291]
* S1pr2 (109693173): sphingosine 1-phosphate receptor 2 [K04292]
* S1pr4 (109691042): sphingosine 1-phosphate receptor 4 [K04293]
* Lpar3 (109699400): lysophosphatidic acid receptor 3 [K04294]
* S1pr5 (109693181): sphingosine 1-phosphate receptor 5 [K04295]
* Ltb4r (109685853): leukotriene B4 receptor 1 [K04296]
* Ltb4r2 (109685841): leukotriene B4 receptor 2 [K04297]
* P2ry14 (109699221): LOW QUALITY PROTEIN: P2Y purinoceptor 14 [K04299]
* Mas1 (109682990): proto-oncogene Mas [K04303]
* Rxfp1 (109692802): relaxin receptor 1 isoform X1 [K04306]
* Rxfp2 (109679772): relaxin receptor 2 isoform X1 [K04307]
* Prlhr (109698922): prolactin-releasing peptide receptor [K04314]
* Mchr1 (109686909): melanin-concentrating hormone receptor 1 [K04320]
* Cysltr1 (109701113): cysteinyl leukotriene receptor 1 [K04322]
* Cysltr2 (109691100): cysteinyl leukotriene receptor 2 isoform X1 [K04323]
* Ptgdr (109683946): prostaglandin D2 receptor [K04332]
* Calcr (109676582): LOW QUALITY PROTEIN: calcitonin receptor [K04576]
* Calcrl (109698482): calcitonin gene-related peptide type 1 receptor [K04577]
* Crhr1 (109684802): corticotropin-releasing factor receptor 1 isoform X1 [K04578]
* Crhr2 (109681704): LOW QUALITY PROTEIN: corticotropin-releasing factor receptor 2 [K04579]
* Gipr (109692370): gastric inhibitory polypeptide receptor isoform X1 [K04580]
* Glp1r (109700966): glucagon-like peptide 1 receptor [K04581]
* Glp2r (109695538): glucagon-like peptide 2 receptor [K04582]
* Gcgr (109702690): LOW QUALITY PROTEIN: glucagon receptor [K04583]
* Ghrhr (109697014): growth hormone-releasing hormone receptor [K04584]
* Pth1r (109695409): parathyroid hormone\/parathyroid hormone-related peptide receptor [K04585]
* Pth2r (109674722): parathyroid hormone 2 receptor [K04586]
* Adcyap1r1 (109697012): pituitary adenylate cyclase-activating polypeptide type I receptor isoform X1 [K04587]
* Sctr (109699411): secretin receptor [K04588]
* Vipr1 (109691261): vasoactive intestinal polypeptide receptor 1 isoform X1 [K04589]
* Vipr2 (109700157): vasoactive intestinal polypeptide receptor 2 [K04590]
* Grm5 (109674757): LOW QUALITY PROTEIN: metabotropic glutamate receptor 5-like [K04604]
* Grm2 (109689413): metabotropic glutamate receptor 2 [K04605]
* Grm3 (109702358): metabotropic glutamate receptor 3 [K04606]
* Grm4 (109686662): metabotropic glutamate receptor 4 isoform X1 [K04607]
* Grm6 (109688444): metabotropic glutamate receptor 6 [K04608]
* 109678978: uncharacterized protein LOC109678978 [K04609]
* 109678981: metabotropic glutamate receptor 7 [K04609]
* Grm8 (109677930): metabotropic glutamate receptor 8 [K04610]
* Gabbr2 (109678437): gamma-aminobutyric acid type B receptor subunit 2 [K04615]
* Gabbr1 (109698540): gamma-aminobutyric acid type B receptor subunit 1 [K04615]
* Gpr156 (109685337): probable G-protein coupled receptor 156 isoform X1 [K04617]
* Chrna1 (109689839): acetylcholine receptor subunit alpha [K04803]
* Chrna2 (109698053): neuronal acetylcholine receptor subunit alpha-2 isoform X1 [K04804]
* Chrna3 (109682382): neuronal acetylcholine receptor subunit alpha-3 [K04805]
* Chrna4 (109692838): neuronal acetylcholine receptor subunit alpha-4 [K04806]
* Chrna5 (109682383): neuronal acetylcholine receptor subunit alpha-5 [K04807]
* Chrna6 (109699823): neuronal acetylcholine receptor subunit alpha-6 [K04808]
* 109674332: neuronal acetylcholine receptor subunit alpha-7 [K04809]
* Chrna9 (109690784): neuronal acetylcholine receptor subunit alpha-9 [K04810]
* Chrna10 (109699874): neuronal acetylcholine receptor subunit alpha-10 [K04811]
* Chrnb1 (109674709): acetylcholine receptor subunit beta [K04812]
* Chrnb2 (109687985): neuronal acetylcholine receptor subunit beta-2 [K04813]
* Chrnb3 (109699824): neuronal acetylcholine receptor subunit beta-3 [K04814]
* Chrnb4 (109682380): neuronal acetylcholine receptor subunit beta-4 [K04815]
* Chrnd (109692280): acetylcholine receptor subunit delta isoform X1 [K04816]
* Chrne (109684747): acetylcholine receptor subunit epsilon [K04817]
* Chrng (109692279): acetylcholine receptor subunit gamma isoform X1 [K04818]
* 109686898: LOW QUALITY PROTEIN: trace amine-associated receptor 8b-like [K05051]
* 109686899: trace amine-associated receptor 7a-like [K05051]
* 109687503: trace amine-associated receptor 2 isoform X1 [K05051]
* 109687504: trace amine-associated receptor 3 [K05051]
* 109687505: trace amine-associated receptor 4 [K05051]
* Taar5 (109687506): trace amine-associated receptor 5 [K05051]
* Taar6 (109687507): trace amine-associated receptor 6 [K05051]
* 109687510: LOW QUALITY PROTEIN: trace amine-associated receptor 8b-like [K05051]
* 109687511: trace amine-associated receptor 7a-like [K05051]
* 109687512: trace amine-associated receptor 7a-like [K05051]
* Taar1 (109687521): LOW QUALITY PROTEIN: trace amine-associated receptor 1 [K05051]
* Nmur1 (109681468): neuromedin-U receptor 1 [K05052]
* Nmur2 (109678480): neuromedin-U receptor 2 [K05053]
* Mchr2 (109675259): LOW QUALITY PROTEIN: melanin-concentrating hormone receptor 2 [K05054]
* Lepr (109674841): leptin receptor [K05062]
* Ghr (109697601): growth hormone receptor isoform X1 [K05080]
* Prlr (109690880): prolactin receptor isoform X1 [K05081]
* Gabra5 (109677002): gamma-aminobutyric acid receptor subunit alpha-5 [K05175]
* Gabra6 (109678839): gamma-aminobutyric acid receptor subunit alpha-6 [K05175]
* Gabra1 (109678841): gamma-aminobutyric acid receptor subunit alpha-1 [K05175]
* Gabra4 (109680078): gamma-aminobutyric acid receptor subunit alpha-4 isoform X1 [K05175]
* Gabrb2 (109678838): gamma-aminobutyric acid receptor subunit beta-2-like [K05181]
* Gabrd (109691454): LOW QUALITY PROTEIN: gamma-aminobutyric acid receptor subunit delta [K05184]
* Gabre (109702884): gamma-aminobutyric acid receptor subunit epsilon [K05185]
* Gabrg1 (109680930): gamma-aminobutyric acid receptor subunit gamma-1 [K05186]
* Gabrp (109686848): gamma-aminobutyric acid receptor subunit pi isoform X1 [K05189]
* Gabrr2 (109692827): gamma-aminobutyric acid receptor subunit rho-2 [K05190]
* Gabrr1 (109692828): gamma-aminobutyric acid receptor subunit rho-1 isoform X1 [K05190]
* Gabrr3 (109695251): gamma-aminobutyric acid receptor subunit rho-3 [K05190]
* Glra1 (109678684): glycine receptor subunit alpha-1-like [K05193]
* Glra3 (109680320): glycine receptor subunit alpha-3 isoform X1 [K05195]
* Glrb (109701574): glycine receptor subunit beta [K05196]
* Gria1 (109677813): glutamate receptor 1 [K05197]
* Gria2 (109677927): glutamate receptor 2 isoform X1 [K05198]
* Gria4 (109676919): glutamate receptor 4 [K05200]
* Grik1 (109699510): glutamate receptor ionotropic, kainate 1 isoform X1 [K05201]
* Grik2 (109679038): glutamate receptor ionotropic, kainate 2 [K05202]
* Grik3 (109676198): glutamate receptor ionotropic, kainate 3 [K05203]
* Grik4 (109676725): glutamate receptor ionotropic, kainate 4 [K05204]
* 109701063: glutamate receptor ionotropic, kainate 4-like [K05204]
* Grik5 (109688510): glutamate receptor ionotropic, kainate 5 [K05205]
* Grid2 (109677608): glutamate receptor ionotropic, delta-2 [K05207]
* Grin1 (109687368): glutamate receptor ionotropic, NMDA 1 [K05208]
* Grin2b (109679370): glutamate receptor ionotropic, NMDA 2B [K05210]
* Grin2c (109683576): glutamate receptor ionotropic, NMDA 2C [K05211]
* Grin3a (109696246): glutamate receptor ionotropic, NMDA 3A [K05213]
* Grin3b (109693664): glutamate receptor ionotropic, NMDA 3B isoform X1 [K05214]
* P2rx1 (109694318): P2X purinoceptor 1 isoform X1 [K05215]
* P2rx2 (109686266): P2X purinoceptor 2 isoform X1 [K05216]
* P2rx3 (109688996): P2X purinoceptor 3 [K05217]
* P2rx4 (109699537): P2X purinoceptor 4 [K05218]
* P2rx5 (109694457): P2X purinoceptor 5 isoform X1 [K05219]
* P2rx7 (109679346): P2X purinoceptor 7 [K05220]
* P2rx7 (109701526): P2X purinoceptor 7-like [K05220]
* P2rx6 (109684367): P2X purinoceptor 6 isoform X1 [K05221]
* Trpv1 (109694463): transient receptor potential cation channel subfamily V member 1 isoform X1 [K05222]
* Nmb (109696770): neuromedin B [K05223]
* Grp (109690916): gastrin-releasing peptide [K05224]
* Cck (109701159): cholecystokinin [K05226]
* Edn3 (109701647): endothelin-3 [K05227]
* Pomc (109685682): proopiomelanocortin [K05228]
* Pmch (109700665): pro-melanin-concentrating hormone [K05229]
* Npy (109685586): neuropeptide Y [K05232]
* Pyy (109697060): peptide YY [K05233]
* Ppy (109697065): pancreatic polypeptide [K05234]
* Nts (109700962): neurotensin [K05235]
* Sst (109700986): somatostatin [K05237]
* Cort (109700830): cortistatin [K05238]
* Tac1 (109679899): tachykinin 1 [K05239]
* Tac3 (109686070): tachykinin 3 [K05240]
* Tac4 (109691412): tachykinin 4 [K05241]
* Avp (109686525): arginine vasopressin [K05242]
* Oxt (109686527): oxytocin-neurophysin 1 [K05243]
* Gal (109700004): galanin [K05244]
* Hcrt (109695766): hypocretin (orexin) neuropeptide [K05246]
* Npff (109684050): neuropeptide FF-amide peptide [K05247]
* Nmu (109702263): neuromedin U [K05249]
* Fshb (109701465): follitropin subunit beta [K05250]
* Tshb (109682241): thyrotropin subunit beta [K05251]
* Gnrh2p (109686520): gonadotropin-releasing hormone [K05252]
* Gnrh1 (109687690): gonadotropin-releasing hormone [K05252]
* Trh (109693970): thyrotropin-releasing hormone [K05253]
* Ghrl (109688959): ghrelin [K05254]
* Crh (109701314): corticotropin-releasing hormone [K05256]
* Ucn3 (109675179): urocortin 2/3 [K05257]
* Ucn2 (109695275): urocortin 2/3 [K05257]
* Gip (109701139): gastric inhibitory polypeptide [K05258]
* Gcg (109696970): glucagon [K05259]
* Ghrh (109697913): growth hormone-releasing hormone [K05260]
* Pth (109687537): parathyroid hormone [K05261]
* Adcyap1 (109700857): pituitary adenylate cyclase-activating polypeptide [K05262]
* Sct (109698027): secretin [K05263]
* Vip (109693584): vasoactive intestinal peptide [K05264]
* Mln (109686712): motilin [K05265]
* Mlnr (109691116): motilin receptor [K05266]
* Npb (109702950): preproneuropeptide B [K05267]
* Npbwr1 (109690074): neuropeptides B\/W receptor type 1 [K05268]
* Prlh (109702131): prolactin-releasing peptide [K05269]
* Lep (109698564): leptin [K05424]
* Gh1 (109700526): somatotropin [K05438]
* 109677675: prolactin [K05439]
* 109677676: prolactin [K05439]
* 109677677: prolactin [K05439]
* 109677679: prolactin [K05439]
* 109677682: prolactin [K05439]
* 109677683: prolactin [K05439]
* 109677684: prolactin [K05439]
* 109680230: prolactin [K05439]
* 109680233: prolactin [K05439]
* 109680235: prolactin [K05439]
* 109703272: prolactin [K05439]
* 109703273: prolactin [K05439]
* Thra (109694429): thyroid hormone receptor alpha [K05547]
* Tspo (109693118): translocator protein [K05770]
* Tspo2 (109697677): translocator protein 2 isoform X1 [K05770]
* Nr3c1 (109687895): glucocorticoid receptor [K05771]
* Drd5 (109695699): D(1B) dopamine receptor [K05840]
* Iapp (109682204): islet amyloid polypeptide [K08039]
* Thrb (109684900): thyroid hormone receptor beta [K08362]
* Kiss1r (109693680): kiSS-1 receptor [K08374]
* Npffr2 (109676538): neuropeptide FF receptor 2 [K08375]
* Npsr1 (109685012): LOW QUALITY PROTEIN: neuropeptide S receptor [K08376]
* Npbwr2 (109684578): neuropeptides B\/W receptor type 2 [K08377]
* Qrfpr (109676353): pyroglutamylated RFamide peptide receptor [K08378]
* P2ry8 (109688795): P2Y purinoceptor 8 [K08386]
* P2ry11 (109687780): P2Y purinoceptor 11-like isoform X1 [K08387]
* P2ry13 (109699222): P2Y purinoceptor 13 [K08388]
* Rxfp3 (109685410): LOW QUALITY PROTEIN: relaxin-3 receptor 1 [K08397]
* Rxfp4 (109676178): relaxin-3 receptor 2 [K08398]
* Lhb (109682662): LOW QUALITY PROTEIN: lutropin subunit beta [K08521]
* Cga (109675369): glycoprotein hormones alpha chain [K08522]
* Agt (109701338): angiotensinogen [K09821]
* 109701300: calcitonin [K12332]
* Calcb (109701302): calcitonin [K12332]
* Adm (109690131): adrenomedullin [K12333]
* Pdyn (109692888): proenkephalin-B [K15840]
* Edn1 (109676387): endothelin-1 [K16366]
* Edn2 (109689230): endothelin-2 [K16367]
* Pgrmc2 (109678290): membrane-associated progesterone receptor component [K17278]
* Pgrmc1 (109696654): membrane-associated progesterone receptor component [K17278]
* Penk (109702464): proenkephalin-A [K18832]
* Rln2 (109692639): relaxin 1/2 [K21998]
* Insl3 (109698337): insulin-like 3 [K21999]
* Rln3 (109681265): relaxin 3 [K22000]
* Insl5 (109691059): insulin-like 5 [K22001]
* Kiss1 (109698789): metastasis-suppressor KiSS-1 [K23140]
* Ucn (109679688): urocortin [K23142]
* Pth2 (109683846): tuberoinfundibular peptide of 39 residues [K23143]
* Slurp1 (109681770): secreted Ly-6/uPAR-related protein 1 [K23681]
* Uts2b (109693022): urotensin-2B [K24267]
* Apela (109698615): apelin receptor early endogenous ligand [K25355]
* Lypd6 (109698268): Ly-6/uPAR domain-containing protein 6 [K25367]
* Lypd6b (109698265): Ly-6/uPAR domain-containing protein 6B [K25368]
* Gpha2 (109687167): glycoprotein hormone alpha-2 [K25483]
* Gphb5 (109703235): glycoprotein hormone beta-5 [K25484]
* Nms (109690846): neuromedin S [K25690]
* Nps (109688783): neuropeptide S [K25691]
* Npvf (109697492): pro-FMRFamide-related neuropeptide VF [K25692]
* Spx (109684207): spexin [K25694]
* Paqr9 (109684904): membrane progestin receptor epsilon [K26170]
* Ogfr (109692852): opioid growth factor receptor [K27951]
* Ogfrl1 (109693501): LOW QUALITY PROTEIN: opioid growth factor receptor-like protein 1 [K27951]
